A KEGG organism pathway
Organism: Streptomonospora nanhaiensis (Prokaryotes > Bacteria > Actinomycetota > Streptomonospora)
The steps and any description are KEGG's general ones. This genome's genes are matched to them by orthology.

[Reactions]
- Acarbose => Acarbose 7IV-phosphate. ATP + Acarbose <=> ADP + Acarbose 7IV-phosphate (R11184, EC 2.7.1.187). Catalysed by acarbose 7IV-phosphotransferase: OUQ99_21855.
- D-Glucose 1-phosphate => dTDP-glucose. dTTP + D-Glucose 1-phosphate <=> Diphosphate + dTDP-glucose (R02328, EC 2.7.7.24). Catalysed by glucose-1-phosphate thymidylyltransferase: rfbA (OUQ99_30605).
- dTDP-glucose => dTDP-4-oxo-6-deoxy-D-glucose. dTDP-glucose <=> dTDP-4-oxo-6-deoxy-D-glucose + H2O (R06513, EC 4.2.1.46). Catalysed by dTDP-glucose 4,6-dehydratase: rfbB (OUQ99_30600).

Name of this pathway: Acarbose and validamycin biosynthesis - Streptomonospora nanhaiensis
KEGG pathway snah00525
Class: Metabolism > Biosynthesis of other secondary metabolites
